Organism: Spiroplasma alleghenense. Proteins placed by automatic annotation (unreviewed entries).

Member: N-acetylmuramic acid 6-phosphate etherase (EC 4.2.1.126). Genes: murQ (SALLE_v1c08530, A0A345Z4J4)
  N-acetyl-D-muramate 6-phosphate + H2O = N-acetyl-D-glucosamine 6-phosphate + (R)-lactate [RHEA:26410]

Pathway: N-acetylmuramate degradation (amino-sugar metabolism) in Spiroplasma alleghenense.
